Phospholipid metabolism in Solimicrobium silvestre

Class: Lipid metabolism. Proteins placed by automatic annotation (unreviewed entries).

Member: acyl phosphate:glycerol-3-phosphate acyltransferase (EC 2.3.1.275). Genes: plsY (S2091_1606, A0A2S9H0T9)
  an acyl phosphate + sn-glycerol 3-phosphate = a 1-acyl-sn-glycero-3-phosphate + phosphate [RHEA:34075]
Member: phosphate acyltransferase (EC 2.3.1.274). Genes: plsX (S2091_3127, A0A2S9GWY3)
  a fatty acyl-[ACP] + phosphate = an acyl phosphate + holo-[ACP] [RHEA:42292]
